Lactobacillus parakefiri strain OG2 (Tjmoutinho/Lactobacillus): genome-scale metabolic model of Lentilactobacillus parakefiri
File 152332.4.xml in the GitHub repository Tjmoutinho/Lactobacillus.

The model has 1158 reactions, 1195 metabolites and 749 genes. Metabolites by compartment: cytosol 1091, extracellular 104.
The model file names no subsystems; reactions are grouped by the subsystem or pathway that their identifiers have in BiGG, VMH, KEGG or MetaCyc, so a group may be only a fragment of its pathway.

Subsystems (reactions, genes):
- Reactions with no subsystem: 295, 268
- Transport: 117, 117
- Exchange and demand reactions: 105, 0
- Purine metabolism: 59, 58
- Pyrimidine metabolism: 45, 43
- Arginine and proline metabolism: 21, 20
- Glycine, serine and threonine metabolism: 20, 39
- Glycolysis / Gluconeogenesis: 18, 33
- Fatty acid biosynthesis: 18, 5
- Porphyrin and chlorophyll metabolism: 18, 6
- Histidine metabolism: 15, 18
- Cysteine and methionine metabolism: 15, 17
- Pentose phosphate pathway: 15, 23
- Pentose and glucuronate interconversions: 14, 23
- Pyruvate metabolism: 13, 27
- Alanine, aspartate and glutamate metabolism: 13, 18
- Galactose metabolism: 13, 11
- Phenylalanine, tyrosine and tryptophan biosynthesis: 13, 14
- Nicotinate and nicotinamide metabolism: 13, 15
- Amino sugar and nucleotide sugar metabolism: 13, 16
- Pantothenate and CoA biosynthesis: 11, 9
- One carbon pool by folate: 11, 9
- Ubiquinone and other terpenoid-quinone biosynthesis: 11, 12
- Folate biosynthesis: 10, 9
- Glyoxylate and dicarboxylate metabolism: 10, 10
- Terpenoid backbone biosynthesis: 10, 13
- Starch and sucrose metabolism: 9, 11
- Glycerophospholipid metabolism: 9, 13
- Lysine biosynthesis: 8, 7
- Peptidoglycan biosynthesis: 7, 4
- Propanoate metabolism: 7, 11
- Primary bile acid biosynthesis: 7, 8
- Vitamin B6 metabolism: 7, 7
- Thiamine metabolism: 7, 10
- Naphthalene degradation: 7, 6
- Riboflavin metabolism: 6, 5
- Fatty acid elongation: 6, 2
- Fructose and mannose metabolism: 6, 10
- Anthocyanin biosynthesis: 6, 1
- Glutathione metabolism: 5, 6
- Citrate cycle (TCA cycle): 5, 3
- Sphingolipid metabolism: 4, 5
- Phenylalanine metabolism: 4, 6
- beta-Alanine metabolism: 4, 6
- Glycerolipid metabolism: 4, 11
- Streptomycin biosynthesis: 4, 5
- Atrazine degradation: 4, 3
- Retinol metabolism: 4, 6
- Valine, leucine and isoleucine degradation: 4, 4
- Methane metabolism: 3, 7
- Geraniol degradation: 3, 1
- Lysine degradation: 3, 2
- Carbon fixation in photosynthetic organisms: 3, 4
- Butanoate metabolism: 3, 4
- Drug metabolism - cytochrome P450: 3, 5
- Tryptophan metabolism: 3, 2
- D-Glutamine and D-glutamate metabolism: 3, 3
- Limonene and pinene degradation: 2, 1
- Ascorbate and aldarate metabolism: 2, 2
- Taurine and hypotaurine metabolism: 2, 4
- Inositol phosphate metabolism: 2, 1
- Fatty Acid Degradation: 2, 7
- Steroid biosynthesis: 2, 1
- Aminobenzoate degradation: 2, 2
- Arachidonic acid metabolism: 2, 1
- Ether lipid metabolism: 2, 1
- superpathway of chorismate metabolism: 2, 2
- Polycyclic aromatic hydrocarbon degradation: 2, 1
- Chloroalkane and chloroalkene degradation: 2, 5
- sophoraflavanone G biosynthesis: 2, 2
- adenosylcobalamin biosynthesis II (aerobic): 2, 2
- D-Alanine metabolism: 2, 3
- Carotenoid biosynthesis: 2, 3
- Glycosphingolipid biosynthesis - ganglio series: 2, 2
- Zeatin biosynthesis: 2, 1
- Drug metabolism - other enzymes: 2, 2
- Tyrosine metabolism: 2, 8
- glycine betaine biosynthesis IV (from glycine): 2, 0
- S-adenosyl-L-methionine cycle I: 1, 2
- homospermidine biosynthesis: 1, 2
- (aminomethyl)phosphonate degradation: 1, 1
- Tropane, piperidine and pyridine alkaloid biosynthesis: 1, 2
- Phosphonate and phosphinate metabolism: 1, 1
- 2-deoxy-D-glucose 6-phosphate degradation: 1, 1
- pyruvate fermentation to opines: 1, 1
- L-proline biosynthesis II (from arginine): 1, 1
- poly(ribitol phosphate) wall teichoic acid biosynthesis I (B. subtilis): 1, 1
- fructan biosynthesis: 1, 2
- glycerol degradation I: 1, 2
- citrate lyase activation: 1, 1
- Clavulanic acid biosynthesis: 1, 2
- Synthesis and degradation of ketone bodies: 1, 1
- Lipoic acid metabolism: 1, 6
- TCA cycle VII (acetate-producers): 1, 4
- Flavone and flavonol biosynthesis: 1, 1
- rubber biosynthesis: 1, 1
- Nitrogen metabolism: 1, 1
- heterolactic fermentation: 1, 2
- ATP biosynthesis: 1, 7
- Lipopolysaccharide biosynthesis: 1, 1
- superpathway of methylglyoxal degradation: 1, 3
- dibenzothiophene desulfurization: 1, 1
- lactose degradation II: 1, 1
- Cyanoamino acid metabolism: 1, 2
- aerobic respiration I (cytochrome c): 1, 1
- Metabolism of xenobiotics by cytochrome P450: 1, 5
- Benzoate degradation: 1, 1
- L-lysine biosynthesis V: 1, 1
- Sesquiterpenoid and triterpenoid biosynthesis: 1, 2
- Carbon fixation pathways in prokaryotes: 1, 1
- superpathway of cytosolic glycolysis (plants), pyruvate dehydrogenase and TCA cycle: 1, 1
- Styrene degradation: 1, 1
- C5-Branched dibasic acid metabolism: 1, 1
- Sulfur metabolism: 1, 2
- sedoheptulose bisphosphate bypass: 1, 3
- pentose phosphate pathway (oxidative branch) I: 1, 1
- superpathway of pentose and pentitol degradation: 1, 2
- L-isoleucine degradation I: 1, 0
- L-leucine degradation I: 1, 0
- enterobacterial common antigen biosynthesis: 1, 0

Biomass reaction GramPositiveBiomass auto biomass: 41.2914 ATP + 0.00793966 NAD + 0.00793966 NADP + 0.00793966 CoA + 0.00793966 FAD + 0.00793966 Pyridoxal phosphate + 0.00793966 S-Adenosyl-L-methionine + 0.261005 L-Glutamate + 0.00793966 Heme + 0.00793966 Mn2+ + 0.409331 Glycine + 0.00793966 Zn2+ + 0.267561 L-Alanine + 0.0424026 GTP + 0.323695 L-Lysine + 0.148326 L-Aspartate + 0.00793966 GSH + 0.00793966 Sulfate + 0.193398 L-Arginine + 0.0261242 CTP + 0.261005 L-Glutamine + 0.216753 L-Serine + 0.00793966 TPP + 0.00793966 Cu2+ + 0.113498 L-Methionine + 0.0282247 UTP + 0.00793966 Ca2+ + 0.0544956 L-Tryptophan + 0.176189 L-Phenylalanine + 41.257 H+ + 0.11104 L-Tyrosine + 0.056954 L-Cysteine + 0.00793966 Tetrahydrofolate + 0.00793966 Cl- + 0.34746 L-Leucine + 0.0152302 dATP + 0.00793966 Putrescine + 0.0819482 L-Histidine + 0.161028 L-Proline + 0.148326 L-Asparagine + 0.00793966 Co2+ + 0.307716 L-Valine + 0.186842 L-Threonine + 0.00793966 Calomide + 0.00793966 10-Formyltetrahydrofolate + 0.00793966 K+ + 0.00793966 Riboflavin + 0.011645 dGTP + 0.00793966 Mg + 0.00793966 Spermidine + 0.270429 L-Isoleucine + 0.00793966 5-Methyltetrahydrofolate + 0.011645 dCTP + 0.0152302 TTP + 0.00793966 Siroheme + 0.00180606 Bactoprenyl diphosphate + 0.00793966 Fe2+ + 0.00793966 fe3 + 0.00180606 tcam + 0.00793966 ACP + 0.00793966 2-Demethylmenaquinone 8 + 0.00793966 Menaquinone 8 + 0.00858713 phosphatidylethanolamine dioctadecanoyl + 0.00858713 Phosphatidylglycerol dioctadecanoyl + 0.00793966 Ubiquinone-8 + 0.00180606 Peptidoglycan polymer (n subunits) + 0.00180606 glycerol teichoic acid (n=45), linked, unsubstituted + 0.00180606 glycerol teichoic acid (n=45), linked, D-ala substituted + 0.00180606 glycerol teichoic acid (n=45), linked, glucose substituted + 0.00858713 Diisoheptadecanoylphosphatidylethanolamine + 0.00858713 Dianteisoheptadecanoylphosphatidylethanolamine + 0.00858713 Diisoheptadecanoylphosphatidylglycerol + 0.00858713 Dianteisoheptadecanoylphosphatidylglycerol + 0.00180606 Stearoyllipoteichoic acid (n=24), linked, unsubstituted + 0.00180606 Isoheptadecanoyllipoteichoic acid (n=24), linked, unsubstituted + 0.00180606 Anteisoheptadecanoyllipoteichoic acid (n=24), linked, unsubstituted + 0.00180606 Stearoyllipoteichoic acid (n=24), linked, glucose substituted + 0.00180606 Isoheptadecanoyllipoteichoic acid (n=24), linked, glucose substituted + 0.00180606 Anteisoheptadecanoyllipoteichoic acid (n=24), linked, glucose substituted + 0.00180606 Stearoyllipoteichoic acid (n=24), linked, N-acetyl-D-glucosamine + 0.00180606 Isoheptadecanoyllipoteichoic acid (n=24), linked, N-acetyl-D-glucosamine + 0.00180606 Anteisoheptadecanoyllipoteichoic acid (n=24), linked, N-acetyl-D-glucosamine + 0.00180606 Stearoyllipoteichoic acid (n=24), linked, D-alanine substituted + 0.00180606 Isoheptadecanoyllipoteichoic acid (n=24), linked, D-alanine substituted + 0.00180606 Anteisoheptadecanoyllipoteichoic acid (n=24), linked, D-alanine substituted + 0.00858713 Stearoylcardiolipin (B. subtilis) + 0.00858713 Isoheptadecanoylcardiolipin (B. subtilis) + 0.00858713 Anteisoheptadecanoylcardiolipin (B. subtilis) + Protein biosynthesis + DNA replication + RNA transcription => 45.354 H2O + 41.257 ADP + 41.2491 Phosphate + 0.184897 PPi + 0.00793966 Dimethylbenzimidazole + 0.00793966 Cobinamide + Biomass + 0.00793966 apo-ACP + 0.00722423 Peptidoglycan polymer (n-1 subunits)